Folate biosynthesis in Maribacter sedimenticola DSM 19840
Subsystem of EMBL GEMs Maribacter sedimenticola DSM 19840, a genome-scale metabolic model of Maribacter sedimenticola DSM 19840. It holds 3 reactions and 3 genes.
The model file names no subsystems; reactions are grouped by the subsystem or pathway that their identifiers have in BiGG, VMH, KEGG or MetaCyc, so a group may be only a fragment of its pathway.

1. Dihydroneopterin aldolase (DHNPA_1)
   Dihydroneopterin -> Glycolaldehyde + 2 Amino 4 hydroxy 6 hydroxymethyl 7 8 dihydropteridine  (cytosol)
   Genes: WP_089258306.1

2. Dihydropteroate synthase (DHPS)
   4-Aminobenzoate + 2 Amino 4 hydroxy 6 hydroxymethyl 7 8 dihydropteridine -> Dihydropteroate + H2O  (cytosol)
   Genes: WP_089259593.1

3. PABB, EC 2.6.1.85
   Chorismate + Ammonium -> 4-amino-4-deoxychorismate + H2O  (cytosol)
   Genes: WP_089262450.1

Genes: WP_089258306.1, WP_089259593.1, WP_089262450.1